Organism: Halalkalicoccus jeotgali B3, genome GCF_000196895.1 (Euryarchaeota); 13 of 21 orthologous groups of one pathway present.

- SUI1, Translation initiation factor 1 (eIF-1/SUI1) (COG0023): HACJB3_RS07590 (WP_008417683.1, 102 aa), HACJB3_RS12850 (WP_008415996.1, 97 aa)
- Efp, Translation elongation factor P (EF-P)/translation initiation factor 5A (eIF-5A) (COG0231): HACJB3_RS05820 (WP_008414790.1, 125 aa)
- InfA, Translation initiation factor IF-1 (COG0361): HACJB3_RS10680 (WP_008416858.1, 94 aa)
- FusA, Translation elongation factor EF-G, a GTPase (COG0480): HACJB3_RS13940 (WP_008416330.1, 729 aa)
- InfB, Translation initiation factor IF-2, a GTPase (COG0532): HACJB3_RS04405 (WP_008414352.1, 601 aa)
- SUI2, Translation initiation factor 2, alpha subunit (eIF-2alpha) (COG1093): HACJB3_RS11705 (WP_008416572.1, 266 aa)
- GCD2, Translation initiation factor 2B subunit, eIF-2B alpha/beta/delta family (COG1184): HACJB3_RS07035 (WP_008415154.1, 283 aa), HACJB3_RS12875 (WP_008416001.1, 393 aa)
- eRF1, Peptide chain release factor 1 (eRF1) (COG1503): HACJB3_RS01910 (WP_008418505.1, 413 aa), HACJB3_RS06175 (WP_008414893.1, 292 aa), HACJB3_RS11080 (WP_008416746.1, 363 aa)
- GCD7, Translation initiation factor 2, beta subunit (eIF-2beta)/eIF-5 N-terminal domain (COG1601): HACJB3_RS14190 (WP_008416394.1, 203 aa)
- TIF6, Translation initiation factor 6 (eIF-6) (COG1976): HACJB3_RS01375 (WP_008418694.1, 221 aa)
- EFB1, Translation elongation factor EF-1beta (COG2092): HACJB3_RS08275 (WP_008417463.1, 88 aa)
- TEF1, Translation elongation factor EF-1alpha (GTPase) (COG5256): HACJB3_RS14675 (WP_008416521.1, 421 aa)
- GCD11, Translation initiation factor 2, gamma subunit (eIF-2gamma, GTPase) (COG5257): HACJB3_RS03760 (WP_008417846.1, 411 aa)
Not found in this genome: TufA (COG0050), Pth (COG0193), PrfA (COG0216), Tsf (COG0264), InfC (COG0290), PrfB (COG1186), SelB (COG3276), PrfC (COG4108)

Pathway or system: Translation factors.
